Amino sugar and nucleotide sugar metabolism - Bacillus rugosus
KEGG pathway bry00520
Organism: Bacillus rugosus (Prokaryotes > Bacteria > Bacilli > Bacillus)
Derived from the reference map by orthology, which does not show that the pathway is active here.
Class: Metabolism > Glycan biosynthesis and metabolism

## UDP-MurNAc biosynthesis, Fru-6P => UDP-MurNAc (module M00995, complete in this genome)
Step 1: D-Fructose 6-phosphate => D-Glucosamine 6-phosphate. L-Glutamine + D-Fructose 6-phosphate <=> L-Glutamate + D-Glucosamine 6-phosphate (R00768, EC 2.6.1.16). Catalysed by glutamine---fructose-6-phosphate transaminase (isomerizing): glmS (M0696_01155).
Step 2: D-Glucosamine 6-phosphate <=> alpha-D-Glucosamine 1-phosphate. alpha-D-Glucosamine 1-phosphate <=> D-Glucosamine 6-phosphate (R02060, EC 5.4.2.10). Catalysed by phosphoglucosamine mutase: glmM (M0696_01150).
Step 3: alpha-D-Glucosamine 1-phosphate => N-Acetyl-alpha-D-glucosamine 1-phosphate. Acetyl-CoA + alpha-D-Glucosamine 1-phosphate <=> CoA + N-Acetyl-alpha-D-glucosamine 1-phosphate (R05332, EC 2.3.1.157). Catalysed by bifunctional UDP-N-acetylglucosamine pyrophosphorylase / glucosamine-1-phosphate N-acetyltransferase: glmU (M0696_00310).
Step 4: N-Acetyl-alpha-D-glucosamine 1-phosphate => UDP-N-acetyl-alpha-D-glucosamine. UTP + N-Acetyl-alpha-D-glucosamine 1-phosphate <=> Diphosphate + UDP-N-acetyl-alpha-D-glucosamine (R00416, EC 2.7.7.23). Catalysed by bifunctional UDP-N-acetylglucosamine pyrophosphorylase / glucosamine-1-phosphate N-acetyltransferase: glmU.
Step 5: UDP-N-acetyl-alpha-D-glucosamine => UDP-N-acetyl-3-(1-carboxyvinyl)-D-glucosamine. Phosphoenolpyruvate + UDP-N-acetyl-alpha-D-glucosamine <=> UDP-N-acetyl-3-(1-carboxyvinyl)-D-glucosamine + Orthophosphate (R00660, EC 2.5.1.7). Catalysed by UDP-N-acetylglucosamine 1-carboxyvinyltransferase: murA (M0696_18690), M0696_18865.
Step 6: UDP-N-acetyl-3-(1-carboxyvinyl)-D-glucosamine => UDP-N-acetylmuramate. UDP-N-acetylmuramate + NAD+ <=> UDP-N-acetyl-3-(1-carboxyvinyl)-D-glucosamine + NADH + H+ (R03191, EC 1.3.1.98). Catalysed by UDP-N-acetylmuramate dehydrogenase: murB (M0696_08295). Alternatively: UDP-N-acetylmuramate + NADP+ <=> UDP-N-acetyl-3-(1-carboxyvinyl)-D-glucosamine + NADPH + H+ (R03192, EC 1.3.1.98). Catalysed by UDP-N-acetylmuramate dehydrogenase: murB.

## UDP-Glc biosynthesis, Glc => UDP-Glc (module M00549, complete in this genome)
Step 1: alpha-D-Glucose => alpha-D-Glucose 6-phosphate. ATP + alpha-D-Glucose <=> ADP + alpha-D-Glucose 6-phosphate (R01786, EC 2.7.1.2). Catalysed by glucokinase: glcK (M0696_12335).
Step 2: alpha-D-Glucose 6-phosphate <=> D-Glucose 1-phosphate. D-Glucose 1-phosphate <=> alpha-D-Glucose 6-phosphate (R00959, EC 5.4.2.2). Catalysed by phosphoglucomutase: pgcA (M0696_05265).
Step 3: D-Glucose 1-phosphate <=> UDP-glucose. UTP + D-Glucose 1-phosphate <=> Diphosphate + UDP-glucose (R00289, EC 2.7.7.9). Catalysed by UTP--glucose-1-phosphate uridylyltransferase: galU (M0696_09825), galU (M0696_18075), M0696_15390.

## UDP-Gal biosynthesis, Gal => UDP-Gal (module M00554, complete in this genome)
Step 1: alpha-D-Galactose => alpha-D-Galactose 1-phosphate. ATP + alpha-D-Galactose <=> ADP + alpha-D-Galactose 1-phosphate (R01092, EC 2.7.1.6). Catalysed by galactokinase: M0696_19390.
Step 2: alpha-D-Galactose 1-phosphate <=> UDP-alpha-D-galactose. UDP-glucose + alpha-D-Galactose 1-phosphate <=> D-Glucose 1-phosphate + UDP-alpha-D-galactose (R00955, EC 2.7.7.12). Catalysed by UDPglucose--hexose-1-phosphate uridylyltransferase: galT (M0696_19385).

## Further reactions
  UDP-glucose => UDP-glucuronate. UDP-glucose + H2O + 2 NAD+ <=> UDP-glucuronate + 2 NADH + 2 H+ (R00286, EC 1.1.1.22). Catalysed by UDPglucose 6-dehydrogenase: tuaD (M0696_18010), uglF (M0696_18375), M0696_15395.
  D-Fructose 6-phosphate <=> D-Mannose 6-phosphate. D-Mannose 6-phosphate <=> D-Fructose 6-phosphate (R00772, EC 5.3.1.8). Catalysed by mannose-6-phosphate isomerase: manA (M0696_03280), manA (M0696_06580), manA (M0696_18155).
  UDP-glucose <=> UDP-alpha-D-galactose (R00291, EC 5.1.3.2). Catalysed by UDP-glucose 4-epimerase: galE (M0696_19805).
  D-Glucosamine 6-phosphate => D-Fructose 6-phosphate. D-Glucosamine 6-phosphate + H2O <=> D-Fructose 6-phosphate + Ammonia (R00765, EC 3.5.99.6). Catalysed by glucosamine-6-phosphate deaminase: nagB (M0696_01400), nagB (M0696_17730).
  UDP-N-acetyl-alpha-D-glucosamine <=> UDP-N-acetyl-D-mannosamine (R00420, EC 5.1.3.14). Catalysed by UDP-N-acetylglucosamine 2-epimerase (non-hydrolysing): wecB (M0696_18055).
  N-Acetyl-D-glucosamine 6-phosphate => D-Glucosamine 6-phosphate. N-Acetyl-D-glucosamine 6-phosphate + H2O <=> D-Glucosamine 6-phosphate + Acetate (R02059, EC 3.5.1.25). Catalysed by N-acetylglucosamine-6-phosphate deacetylase: nagA (M0696_17725).
  N-Acetyl-D-glucosamine => N-Acetyl-D-glucosamine 6-phosphate. Protein N(pi)-phospho-L-histidine + N-Acetyl-D-glucosamine <=> Protein histidine + N-Acetyl-D-glucosamine 6-phosphate (R05199, EC 2.7.1.193). Catalysed by sugar PTS system EIIA component: M0696_10975; N-acetylglucosamine PTS system EIICBA or EIICB component: nagE (M0696_04365).
  D-Glucosamine => D-Glucosamine 6-phosphate. Protein N(pi)-phospho-L-histidine + D-Glucosamine <=> Protein histidine + D-Glucosamine 6-phosphate (R02631, EC 2.7.1.-). Catalysed by D-glucosamine PTS system EIICBA component: ptsG (M0696_01395).
  Chitobiose => N-Acetyl-D-glucosamine. Chitobiose + H2O <=> 2 N-Acetyl-D-glucosamine (R00022, EC 3.2.1.52). Catalysed by beta-N-acetylhexosaminidase: M0696_01070.
  N-Acetylmuramic acid 6-phosphate <=> N-Acetyl-D-glucosamine 6-phosphate. (R)-Lactate + N-Acetyl-D-glucosamine 6-phosphate <=> N-Acetylmuramic acid 6-phosphate + H2O (R08555, EC 4.2.1.126). Catalysed by N-acetylmuramic acid 6-phosphate etherase: murQ (M0696_01090).
  N-Acetylmuramate => N-Acetylmuramic acid 6-phosphate. N-Acetylmuramate + Protein N(pi)-phospho-L-histidine <=> N-Acetylmuramic acid 6-phosphate + Protein histidine (R08559, EC 2.7.1.192). Catalysed by sugar PTS system EIIA component: M0696_10975.
  alpha-D-Glucose 6-phosphate <=> beta-D-Fructose 6-phosphate (R02740, EC 5.3.1.9). Catalysed by glucose-6-phosphate isomerase: M0696_15785.
  alpha-D-Glucose 6-phosphate <=> D-Fructose 6-phosphate (R13199, EC 5.3.1.9). Catalysed by glucose-6-phosphate isomerase: M0696_15785.
  D-Glucose 1-phosphate <=> ADP-glucose. ATP + D-Glucose 1-phosphate <=> Diphosphate + ADP-glucose (R00948, EC 2.7.7.27). Catalysed by glucose-1-phosphate adenylyltransferase: glgD (M0696_15445), M0696_15450.
  D-Glucose 1-phosphate <=> CDP-glucose. CTP + D-Glucose 1-phosphate <=> Diphosphate + CDP-glucose (R00956, EC 2.7.7.33). Catalysed by glucose-1-phosphate cytidylyltransferase: M0696_04175.
  1,4-beta-D-Xylan => D-Xylose. D-Xylose + 1,4-beta-D-Xylan <=> 1,4-beta-D-Xylan + H2O (R01433, EC 3.2.1.37). Catalysed by xylan 1,4-beta-xylosidase: xynB (M0696_09495).
  Arabinan => L-Arabinose. Arabinan + H2O <=> Arabinan + L-Arabinose (R01762, EC 3.2.1.55). Catalysed by alpha-L-arabinofuranosidase: abfB (M0696_14275), abfA (M0696_14390); arabinoxylan arabinofuranohydrolase: M0696_09815.
  D-Fructose => D-Fructose 6-phosphate. ATP + D-Fructose <=> ADP + D-Fructose 6-phosphate (R00760, EC 2.7.1.4). Catalysed by fructokinase: M0696_03275, M0696_03470.
  D-Glucose => alpha-D-Glucose 6-phosphate. Protein N(pi)-phospho-L-histidine + D-Glucose <=> Protein histidine + alpha-D-Glucose 6-phosphate (R02738, EC 2.7.1.199). Catalysed by sugar PTS system EIIA component: M0696_10975; glucose PTS system EIICBA or EIICB component: ptsG (M0696_07610).

## Other genes on the map
  M0696_04180: GDP-mannose 4,6-dehydratase [K01709; EC 4.2.1.45]

## Modules complete in this genome
  UDP-Glc biosynthesis, Glc => UDP-Glc (M00549)
  UDP-Gal biosynthesis, Gal => UDP-Gal (M00554)
  UDP-GlcNAc biosynthesis, prokaryotes, Fru-6P => UDP-GlcNAc (M00909)
  UDP-MurNAc biosynthesis, Fru-6P => UDP-MurNAc (M00995)
